Organism: Eucalyptus grandis
Source: MapMan bin assignment (PLAZA 5.0)

Ubc13-Uev1 conjugating E2 complex (4):
LOC104454089, LOC120285857, LOC104420906, LOC104433239

Ligating E3 (9):
- Eucgr.B00181
- LOC104416973 (E3 ubiquitin-protein ligase RGLG5)
- LOC104418098 (E3 ubiquitin-protein ligase RGLG3)
- LOC104418099 (E3 ubiquitin-protein ligase RGLG3)
- LOC104419204 (E3 ubiquitin-protein ligase RGLG2)
- LOC104422655 (E3 ubiquitin-protein ligase RGLG2)
- LOC104433475 (E3 ubiquitin-protein ligase RGLG2)
- LOC104441178 (E3 ubiquitin-protein ligase RGLG5)
- LOC104448690 (E3 ubiquitin-protein ligase RGLG4)

MapMan bin: Protein homeostasis > ubiquitin-proteasome system > ubiquitin-fold protein conjugation > ubiquitin conjugation (ubiquitylation) > polyubiquitination
Identifier: 19.2.2.1.5
Parent bin: Protein homeostasis > ubiquitin-proteasome system > ubiquitin-fold protein conjugation > ubiquitin conjugation (ubiquitylation)
Child terms with annotated genes: Protein homeostasis > ubiquitin-proteasome system > ubiquitin-fold protein conjugation > ubiquitin conjugation (ubiquitylation) > polyubiquitination > Ubc13-Uev1 conjugating E2 complex (4); Protein homeostasis > ubiquitin-proteasome system > ubiquitin-fold protein conjugation > ubiquitin conjugation (ubiquitylation) > polyubiquitination > ligating E3 protein (RGLG) (9)
